Organism: Zea mays
Source: MapMan bin assignment (PLAZA 5.0)

Genes assigned to this bin (1):
- LOC542347 (thylakoid assembly 1)

MapMan bin: Protein translocation > chloroplast > thylakoid membrane Sec1 translocation system > component SecA1
Identifier: 23.1.5.1
Parent bin: Protein translocation > chloroplast > thylakoid membrane Sec1 translocation system
